Pyrroloquinoline quinone biosynthesis in Psychrobacter aquaticus CMS 56

Class: Cofactor biosynthesis. Proteins placed by automatic annotation (unreviewed entries).

Member: pyrroloquinoline-quinone synthase (EC 1.3.3.11). Genes: pqqC (M917_1940, U4T2I8)
  6-(2-amino-2-carboxyethyl)-7,8-dioxo-1,2,3,4,7,8-hexahydroquinoline-2,4-dicarboxylate + 3 O2 = pyrroloquinoline quinone + 2 H2O2 + 2 H2O + H(+) [RHEA:10692]
Member: PqqA peptide cyclase (EC 1.21.98.4). Genes: pqqE (M917_1938, U4T3A5)
  [PQQ precursor protein] + S-adenosyl-L-methionine = E-Y cross-linked-[PQQ precursor protein] + 5'-deoxyadenosine + L-methionine + H(+) [RHEA:56836]
Other members. Genes: pqqD (M917_1939, U4T4X0), pqqB (M917_1941, U4T9Q1)
